A KEGG organism pathway
Organism: Rhodoferax antarcticus (Prokaryotes > Bacteria > Betaproteobacteria > Rhodoferax)
Genes are placed on KEGG's reference pathway by orthology. The organism may not use every step.
Only part of this genome's gene assignments is listed here.

[Reactions]
- 5-Carboxy-2-pentenoyl-CoA => (3S)-3-Hydroxyadipyl-CoA. 5-Carboxy-2-pentenoyl-CoA + H2O <=> (3S)-3-Hydroxyadipyl-CoA (R06942, EC 4.2.1.17). Catalysed by enoyl-CoA hydratase: RA876_04370.
- Phenylpyruvate <=> L-Phenylalanine. L-Phenylalanine + 2-Oxoglutarate <=> Phenylpyruvate + L-Glutamate (R00694, EC 2.6.1.9). Catalysed by histidinol-phosphate aminotransferase: RA876_15090.

The pathway described above: Phenylalanine metabolism - Rhodoferax antarcticus
KEGG pathway rac00360
Class: Metabolism > Amino acid metabolism
